Glycerol degradation via glycerol kinase pathway in Pseudopedobacter saltans DSM 12145

Class: Polyol metabolism. Proteins placed by automatic annotation (unreviewed entries).

Sub-pathway: sn-glycerol 3-phosphate from glycerol
Step 1 of 1: glycerol kinase (EC 2.7.1.30). Genes: glpK (Pedsa_3172, F0SB81)
  glycerol + ATP = sn-glycerol 3-phosphate + ADP + H(+) [RHEA:21644]
